EMBL GEMs Chryseobacterium angstadtii KM: Glycolysis / Gluconeogenesis
Organism: Chryseobacterium angstadtii KM
20 reactions and 23 genes.
The model file names no subsystems; reactions are grouped by the subsystem or pathway that their identifiers have in BiGG, VMH, KEGG or MetaCyc, so a group may be only a fragment of its pathway.

- Ethanol + Nicotinamide adenine dinucleotide phosphate <=> Acetaldehyde + H+ + Nicotinamide adenine dinucleotide phosphate - reduced in the cytosol. Alcohol dehydrogenase (ethanol, NADP) (EC 1.1.1.1, 1.1.1.184, 1.1.1.2), encoded by WP_083997482.1.
- D-Glycerate 2-phosphate <=> H2O + Phosphoenolpyruvate in the cytosol. Enolase (EC 4.2.1.11), encoded by WP_048504745.1.
- ADP + H+ + Phosphoenolpyruvate => ATP + Pyruvate in the cytosol. Pyruvate kinase (EC 2.7.1.40), encoded by WP_048508441.1 or WP_048508444.1.
- L-Lactate + Nicotinamide adenine dinucleotide <=> H+ + Nicotinamide adenine dinucleotide - reduced + Pyruvate in the cytosol. L-lactate dehydrogenase (EC 1.1.1.27), no gene assigned.
- D-Glucose 1-phosphate + H2O => D-Glucose + Phosphate in the periplasm. Glucose-1-phosphatase (EC 3.1.3.10), encoded by WP_048506883.1.
- Nicotinamide adenine dinucleotide + Dihydrolipolprotein => H+ + Nicotinamide adenine dinucleotide - reduced + Lipoylprotein in the cytosol. Glycine-cleavage complex (EC 1.8.1.4), encoded by WP_048506834.1.
- ATP + D-Glucose => ADP + D-Glucose 6-phosphate + H+ in the cytosol. Hexokinase (D-glucose:ATP) (EC 2.7.1.2), encoded by WP_048505313.1 or WP_048506864.1 or WP_048508042.1.
- D-Glucose 6-phosphate <=> D-Fructose 6-phosphate in the cytosol. Glucose-6-phosphate isomerase (EC 5.3.1.9), encoded by WP_048505613.1.
- ATP + D-Fructose 6-phosphate => ADP + D-Fructose 1,6-bisphosphate + H+ in the cytosol. Phosphofructokinase (EC 2.7.1.11), encoded by WP_048506123.1.
- D-Fructose 1,6-bisphosphate <=> Dihydroxyacetone phosphate + Glyceraldehyde 3-phosphate in the cytosol. Fructose-bisphosphate aldolase (EC 4.1.2.13), encoded by WP_048505169.1.
- Dihydroxyacetone phosphate <=> Glyceraldehyde 3-phosphate in the cytosol. Triose-phosphate isomerase (EC 5.3.1.1), encoded by WP_048505219.1 or WP_048508014.1.
- Glyceraldehyde 3-phosphate + Nicotinamide adenine dinucleotide + Phosphate <=> 3-Phospho-D-glyceroyl phosphate + H+ + Nicotinamide adenine dinucleotide - reduced in the cytosol. Glyceraldehyde-3-phosphate dehydrogenase (EC 1.2.1.59), encoded by WP_048506124.1.
- 3-Phospho-D-glycerate + ATP <=> 3-Phospho-D-glyceroyl phosphate + ADP in the cytosol. Phosphoglycerate kinase (EC 2.7.2.3), encoded by WP_048505219.1.
- D-Fructose 1,6-bisphosphate + H2O => D-Fructose 6-phosphate + Phosphate in the cytosol. Fructose-bisphosphatase (EC 3.1.3.11), encoded by WP_048505661.1.
- D-Glycerate 2-phosphate <=> 3-Phospho-D-glycerate in the cytosol. Phosphoglycerate mutase (EC 5.4.2.12), encoded by WP_048505466.1 or WP_048507625.1 or WP_048508840.1.
- Glycogen => Branching glycogen in the cytosol. 1,4-alpha-glucan branching enzyme (glycogen -> bglycogen) (EC 2.4.1.18), encoded by WP_048507161.1.
- Branching glycogen => Glycogen in the cytosol. Glycogen debranching enzyme (bglycogen -> glycogen) (EC 2.4.1.18), no gene assigned.
- Glycogen + Phosphate => D-Glucose 1-phosphate in the cytosol. Glycogen phosphorylase, encoded by WP_048507161.1 or WP_048508670.1.
- ATP + D-Glucose 1-phosphate + H+ => ADPglucose + Diphosphate in the cytosol. Glucose-1-phosphate adenylyltransferase (EC 2.7.7.27), encoded by WP_048506883.1.
- ADPglucose => ADP + Glycogen + H+ in the cytosol. Glycogen synthase (ADPGlc) (EC 2.4.1.21), encoded by WP_048504691.1 or WP_048507162.1.